(R)-pantothenate biosynthesis in Blastochloris sulfoviridis

Class: Cofactor biosynthesis. Proteins placed by automatic annotation (unreviewed entries).

Sub-pathway: (R)-pantoate from 3-methyl-2-oxobutanoate
Step 1 of 2: 3-methyl-2-oxobutanoate hydroxymethyltransferase (EC 2.1.2.11). Genes: panB (F1193_03475, A0A5M6I3W6)
  (6R)-5,10-methylene-5,6,7,8-tetrahydrofolate + 3-methyl-2-oxobutanoate + H2O = 2-dehydropantoate + (6S)-5,6,7,8-tetrahydrofolate [RHEA:11824]

Sub-pathway: beta-alanine from L-aspartate
Step 1 of 1: aspartate 1-decarboxylase (EC 4.1.1.11). Genes: panD (F1193_06680, A0A5M6I263)
  L-aspartate + H(+) = beta-alanine + CO2 [RHEA:19497]

Sub-pathway: (R)-pantothenate from (R)-pantoate and beta-alanine
Step 1 of 1: pantoate--beta-alanine ligase (AMP-forming) (EC 6.3.2.1). Genes: panC (F1193_07565, A0A5M6I291)
  (R)-pantoate + beta-alanine + ATP = (R)-pantothenate + AMP + diphosphate + H(+) [RHEA:10912]
